A KEGG organism pathway
Organism: Bacteroides stercoris (Prokaryotes > Bacteria > Bacteroidota > Bacteroides)
The steps and any description are KEGG's general ones. This genome's genes are matched to them by orthology.

## Reaction sequence 1
1) GTP => 2,5-Diamino-6-(5-phospho-D-ribosylamino)pyrimidin-4(3H)-one. GTP + 4 H2O <=> Formate + 2,5-Diamino-6-(5-phospho-D-ribosylamino)pyrimidin-4(3H)-one + 2 Orthophosphate (R00425, EC 3.5.4.25). Catalysed by 3,4-dihydroxy 2-butanone 4-phosphate synthase / GTP cyclohydrolase II: K6V31_12635.
2) 2,5-Diamino-6-(5-phospho-D-ribosylamino)pyrimidin-4(3H)-one => 5-Amino-6-(5'-phosphoribosylamino)uracil. 2,5-Diamino-6-(5-phospho-D-ribosylamino)pyrimidin-4(3H)-one + H2O <=> 5-Amino-6-(5'-phosphoribosylamino)uracil + Ammonia (R03459, EC 3.5.4.26). Catalysed by diaminohydroxyphosphoribosylaminopyrimidine deaminase / 5-amino-6-(5-phosphoribosylamino)uracil reductase: ribD (K6V31_12150).
3) 5-Amino-6-(5'-phosphoribosylamino)uracil => 5-Amino-6-(5'-phospho-D-ribitylamino)uracil. 5-Amino-6-(5'-phospho-D-ribitylamino)uracil + NADP+ <=> 5-Amino-6-(5'-phosphoribosylamino)uracil + NADPH + H+ (R03458, EC 1.1.1.193). Catalysed by diaminohydroxyphosphoribosylaminopyrimidine deaminase / 5-amino-6-(5-phosphoribosylamino)uracil reductase: ribD.
4) 5-Amino-6-(5'-phospho-D-ribitylamino)uracil => 5-Amino-6-(1-D-ribitylamino)uracil. 5-Amino-6-(5'-phospho-D-ribitylamino)uracil + H2O <=> 5-Amino-6-(1-D-ribitylamino)uracil + Orthophosphate (R07280, EC 3.1.3.104). Catalysed by 5-amino-6-(5-phospho-D-ribitylamino)uracil phosphatase: K6V31_13720.
5) New starting compound: D-Ribulose 5-phosphate => L-3,4-Dihydroxybutan-2-one 4-phosphate. D-Ribulose 5-phosphate <=> L-3,4-Dihydroxybutan-2-one 4-phosphate + Formate (R07281, EC 4.1.99.12). Catalysed by 3,4-dihydroxy 2-butanone 4-phosphate synthase / GTP cyclohydrolase II: K6V31_12635.
6) 5-Amino-6-(1-D-ribitylamino)uracil + L-3,4-Dihydroxybutan-2-one 4-phosphate => 6,7-Dimethyl-8-(D-ribityl)lumazine. 5-Amino-6-(1-D-ribitylamino)uracil + L-3,4-Dihydroxybutan-2-one 4-phosphate <=> 6,7-Dimethyl-8-(D-ribityl)lumazine + 2 H2O + Orthophosphate (R04457, EC 2.5.1.78). Catalysed by 6,7-dimethyl-8-ribityllumazine synthase: ribH (K6V31_14615).
7) 6,7-Dimethyl-8-(D-ribityl)lumazine => Riboflavin. 2 6,7-Dimethyl-8-(D-ribityl)lumazine <=> Riboflavin + 5-Amino-6-(1-D-ribitylamino)uracil (R00066, EC 2.5.1.9). Catalysed by riboflavin synthase: K6V31_04470.
8) Riboflavin => FMN. ATP + Riboflavin <=> ADP + FMN (R00549, EC 2.7.1.26). Catalysed by riboflavin kinase / FMN adenylyltransferase: K6V31_09695.
9) FMN => FAD. ATP + FMN <=> Diphosphate + FAD (R00161, EC 2.7.7.2). Catalysed by riboflavin kinase / FMN adenylyltransferase: K6V31_09695.

This pathway is Riboflavin metabolism - Bacteroides stercoris.
KEGG pathway bste00740
Class: Metabolism > Metabolism of cofactors and vitamins

## Modules complete in this genome
  Riboflavin biosynthesis, plants and bacteria, GTP => riboflavin/FMN/FAD (M00125)
